A KEGG organism pathway
Organism: Mustela nigripes (black-footed ferret) (Eukaryotes > Animals > Mammals > Carnivora)
Derived from the reference map by orthology, which does not show that the pathway is active here.

Interactions and regulation (reference wiring, genes placed by orthology)
  TNF induces expression of 132001193 [VCAM1], SELE and ICAM1.
  FASLG activates FAS by binding.
  132011389 [TLR9] activates MYD88.
  THOP1 inhibits KNG1.
  IFNG induces expression of ICAM1 and IDO1/IDO2.
  F2RL1 activates GNAQ.
  GNAQ indirectly activates PLCB2 group (PLCB2, PLCB3, PLCB4, PLCB1).
  PLCB2 group indirectly activates PRKCA/PRKCB/PRKCG via Calcium cation.

Genes
  IDO1 (132006340): indoleamine 2,3-dioxygenase 1 [K00463; EC 1.13.11.52]
  IDO2 (132006468): indoleamine 2,3-dioxygenase 2 [K00463; EC 1.13.11.52]
  THOP1 (132010756): thimet oligopeptidase isoform X1 [K01392; EC 3.4.24.15]
  PRKCA (132003742): protein kinase C alpha type [K02677; EC 2.7.11.13]
  TNF (132017188): tumor necrosis factor isoform X1 [K03156]
  KNG1 (132011953): kininogen-1 isoform X1 [K03898]
  F2RL1 (132028744): proteinase-activated receptor 2 [K04234]
  FASLG (132026045): tumor necrosis factor ligand superfamily member 6 [K04389]
  FAS (132016209): tumor necrosis factor receptor superfamily member 6 [K04390]
  IL1B (132022474): interleukin-1 beta [K04519]
  GNAQ (132024788): guanine nucleotide-binding protein G(q) subunit alpha [K04634]
  IFNG (132020570): interferon gamma [K04687]
  MYD88 (132011660): myeloid differentiation primary response protein MyD88 isoform X1 [K04729]
  IL6 (132015023): interleukin-6 [K05405]
  IL12A (132012091): interleukin-12 subunit alpha [K05406]
  IL12B (132027813): interleukin-12 subunit beta [K05425]
  IL10 (132026140): interleukin-10 [K05443]
  132002682: LOW QUALITY PROTEIN: interleukin-18-like [K05482]
  IL18 (132028277): interleukin-18 [K05482]
  PLCB2 (131999626): 1-phosphatidylinositol 4,5-bisphosphate phosphodiesterase beta-2 isoform X1 [K05858; EC 3.1.4.11]
  PLCB3 (132019538): 1-phosphatidylinositol 4,5-bisphosphate phosphodiesterase beta-3 [K05858; EC 3.1.4.11]
  PLCB4 (132021732): 1-phosphatidylinositol 4,5-bisphosphate phosphodiesterase beta-4 isoform X1 [K05858; EC 3.1.4.11]
  PLCB1 (132021734): 1-phosphatidylinositol 4,5-bisphosphate phosphodiesterase beta-1 isoform X1 [K05858; EC 3.1.4.11]
  LAMA4 (132018374): laminin subunit alpha-4 isoform X1 [K06241]
  ICAM1 (132010965): intercellular adhesion molecule 1 [K06490]
  SELE (132026038): E-selectin [K06494]
  132001193: vascular cell adhesion protein 1 [K06527]
  131999471: immunoglobulin heavy chain [K06856]
  131999488: immunoglobulin heavy chain [K06856]
  APOA1 (132012831): apolipoprotein A-I [K08757]
  132011389: toll-like receptor 9 isoform X1 [K10161]
  NPPA (132001223): natriuretic peptides A isoform X1 [K12334]
  PRKCB (132026832): protein kinase C beta type isoform X1 [K19662; EC 2.7.11.13]
  PRKCG (132004993): protein kinase C gamma type [K19663; EC 2.7.11.13]

The pathway described above: African trypanosomiasis - Mustela nigripes (black-footed ferret)
KEGG pathway mnp05143
Class: Human Diseases > Infectious disease: parasitic
